Organism: Mediterraneibacter gnavus CC55_001C. Proteins placed by automatic annotation (unreviewed entries).

Sub-pathway: (S)-dihydroorotate from bicarbonate
Step 1 of 3: carbamoyl-phosphate synthase (glutamine-hydrolyzing) (EC 6.3.5.5); glutaminase (EC 3.5.1.2). Genes: carA (HMPREF1201_00851, A0A829NS84)
  hydrogencarbonate + L-glutamine + 2 ATP + H2O = carbamoyl phosphate + L-glutamate + 2 ADP + phosphate + 2 H(+) [RHEA:18633]
  L-glutamine + H2O = L-glutamate + NH4(+) [RHEA:15889]
Step 1 of 3: carbamoyl-phosphate synthase (glutamine-hydrolyzing) (EC 6.3.5.5); carbamoyl-phosphate synthase (ammonia) (EC 6.3.4.16). Genes: carB (HMPREF1201_00850, A0A829NMW8)
  hydrogencarbonate + L-glutamine + 2 ATP + H2O = carbamoyl phosphate + L-glutamate + 2 ADP + phosphate + 2 H(+) [RHEA:18633]
  hydrogencarbonate + NH4(+) + 2 ATP = carbamoyl phosphate + 2 ADP + phosphate + 2 H(+) [RHEA:18029]
Step 2 of 3: aspartate carbamoyltransferase (EC 2.1.3.2). Genes: pyrB (HMPREF1201_00330, A0A829NU30)
  carbamoyl phosphate + L-aspartate = N-carbamoyl-L-aspartate + phosphate + H(+) [RHEA:20013]
Step 3 of 3: dihydroorotase (EC 3.5.2.3). Genes: pyrC (HMPREF1201_01321, A0A829NUF2)
  (S)-dihydroorotate + H2O = N-carbamoyl-L-aspartate + H(+) [RHEA:24296]

Sub-pathway: orotate from (S)-dihydroorotate (NAD(+) route)
Step 1 of 1: dihydroorotate dehydrogenase (NAD(+)) (EC 1.3.1.14). Genes: pyrD (HMPREF1201_01318, A0A829NK20)
  (S)-dihydroorotate + NAD(+) = orotate + NADH + H(+) [RHEA:13513]
  (S)-dihydroorotate + A = orotate + AH2 [RHEA:18073]

Sub-pathway: UMP from orotate
Step 1 of 2: orotate phosphoribosyltransferase (EC 2.4.2.10). Genes: pyrE (HMPREF1201_01291, A0A829NUC8)
  orotidine 5'-phosphate + diphosphate = orotate + 5-phospho-alpha-D-ribose 1-diphosphate [RHEA:10380]
Step 2 of 2: orotidine-5'-phosphate decarboxylase (EC 4.1.1.23). Genes: pyrF (HMPREF1201_01320, A0A829NWG9)
  orotidine 5'-phosphate + H(+) = UMP + CO2 [RHEA:11596]

Not placed at a step:
Other members. Genes: pyrK (HMPREF1201_01319, A0A829NPK4)

Pathway: UMP biosynthesis via de novo pathway (pyrimidine metabolism) in Mediterraneibacter gnavus CC55_001C.
